Pathway: Glycosaminoglycan biosynthesis - keratan sulfate - Lycorma delicatula (spotted lanternfly)
KEGG pathway lda00533
Organism: Lycorma delicatula (spotted lanternfly) (Eukaryotes > Animals > Insects > other Insecta)
Genes are placed on KEGG's reference pathway by orthology. The organism may not use every step.
Only part of this genome's gene assignments is listed here.
Class: Metabolism > Glycan biosynthesis and metabolism

[Genes]
* FucT6 (142331041): glycoprotein 6-alpha-L-fucosyltransferase [K00717; EC 2.4.1.68]
